Lysine degradation - Sinorhizobium fredii HH103
KEGG pathway sfh00310
Organism: Sinorhizobium fredii HH103 (Prokaryotes > Bacteria > Alphaproteobacteria > Sinorhizobium)
Genes are placed on KEGG's reference pathway by orthology. The organism may not use every step.
Class: Metabolism > Amino acid metabolism

[Reactions]
- 5-Oxopentanoate <=> Glutarate. 5-Oxopentanoate + NAD+ + H2O <=> Glutarate + NADH + H+ (R02401, EC 1.2.1.20). Catalysed by succinate-semialdehyde dehydrogenase / glutarate-semialdehyde dehydrogenase: SFHH103_03512, gabD (SFHH103_05679), gabD (SFHH103_06188), gabD (SFHH103_06576), SFHH103_06681.
- Glutarate => Glutaryl-CoA. Glutarate + Succinyl-CoA <=> Glutaryl-CoA + Succinate (R13035, EC 2.8.3.-). Catalysed by glutaryl-CoA transferase: caiB (SFHH103_05715).
- Glutaryl-CoA => Crotonoyl-CoA. Glutaryl-CoA + Electron-transferring flavoprotein <=> Crotonoyl-CoA + Reduced electron-transferring flavoprotein + CO2 (R02488, EC 1.3.8.6). Catalysed by glutaryl-CoA dehydrogenase: gcdH (SFHH103_05716).
- Crotonoyl-CoA => (S)-3-Hydroxybutanoyl-CoA. (S)-3-Hydroxybutanoyl-CoA <=> Crotonoyl-CoA + H2O (R03026, EC 4.2.1.17). Catalysed by enoyl-CoA hydratase: SFHH103_03967; 3-hydroxyacyl-CoA dehydrogenase / enoyl-CoA hydratase / 3-hydroxybutyryl-CoA epimerase: fadb1 (SFHH103_00188).
- (S)-3-Hydroxybutanoyl-CoA <=> Acetoacetyl-CoA. (S)-3-Hydroxybutanoyl-CoA + NAD+ <=> Acetoacetyl-CoA + NADH + H+ (R01975, EC 1.1.1.35). Catalysed by 3-hydroxyacyl-CoA dehydrogenase / enoyl-CoA hydratase / 3-hydroxybutyryl-CoA epimerase: fadb1.
- Acetoacetyl-CoA => Acetyl-CoA. 2 Acetyl-CoA <=> CoA + Acetoacetyl-CoA (R00238, EC 2.3.1.9). Catalysed by acetyl-CoA C-acetyltransferase: fadA (SFHH103_00189), SFHH103_00563, SFHH103_03002, phbA (SFHH103_03290).
- D-Lysine <=> 6-Amino-2-oxohexanoate (R13034). Catalysed by D-lysine oxidase: SFHH103_00401.
- L-Pipecolate => (S)-2,3,4,5-Tetrahydropyridine-2-carboxylate. (S)-2,3,4,5-Tetrahydropyridine-2-carboxylate <=> L-Pipecolate (R08414). Catalysed by L-pipecolate oxidase: SFHH103_02038.
- L-2-Aminoadipate 6-semialdehyde <=> L-2-Aminoadipate (R13037). Catalysed by L-aminoadipate-semialdehyde dehydrogenase: SFHH103_03441.
- 2-Oxoadipate => (R)-2-Hydroxyglutarate. 2-Oxoadipate + Oxygen <=> (R)-2-Hydroxyglutarate + CO2 (R13011, EC 1.13.11.93). Catalysed by 2-oxoadipate dioxygenase/decarboxylase: SFHH103_03439.
- (R)-2-Hydroxyglutarate <=> 2-Oxoglutarate (R13036, EC 1.1.-.-). Catalysed by (R)-2-hydroxyglutarate dehydrogenase: SFHH103_06462.
- [Dihydrolipoyllysine-residue succinyltransferase] S-glutaryldihydrolipoyllysine => Glutaryl-CoA. Glutaryl-CoA + Enzyme N6-(dihydrolipoyl)lysine <=> CoA + [Dihydrolipoyllysine-residue succinyltransferase] S-glutaryldihydrolipoyllysine (R02571, EC 2.3.1.61). Catalysed by 2-oxoglutarate dehydrogenase E2 component (dihydrolipoamide succinyltransferase): sucB (SFHH103_03158), sucB (SFHH103_06014).
- Enzyme N6-(dihydrolipoyl)lysine => Enzyme N6-(lipoyl)lysine. Enzyme N6-(dihydrolipoyl)lysine + NAD+ <=> Enzyme N6-(lipoyl)lysine + NADH + H+ (R07618, EC 1.8.1.4). Catalysed by dihydrolipoyl dehydrogenase: lpda1 (SFHH103_01173), lpdA2 (SFHH103_03001), lpda3 (SFHH103_03154).
- 5-Aminopentanal => 5-Aminopentanoate. 5-Aminopentanal + NAD+ + H2O <=> 5-Aminopentanoate + NADH + H+ (R12215, EC 1.2.1.19). Catalysed by aminobutyraldehyde dehydrogenase: SFHH103_02070.
- L-Lysine <=> (3S)-3,6-Diaminohexanoate (R00461, EC 5.4.3.2). Catalysed by lysine 2,3-aminomutase: SFHH103_03848.
- D-Lysine <=> 6-Amino-2-oxohexanoate. D-Lysine + 2-Oxo acid <=> 6-Amino-2-oxohexanoate + D-Amino acid (R02851, EC 2.6.1.21). Catalysed by D-alanine transaminase: SFHH103_01186.
- L-Hydroxylysine => 5-Phosphooxy-L-lysine. GTP + L-Hydroxylysine <=> GDP + 5-Phosphooxy-L-lysine (R03378, EC 2.7.1.81). Catalysed by hydroxylysine kinase: SFHH103_06611.
- 4-Trimethylammoniobutanal => 4-Trimethylammoniobutanoate. 4-Trimethylammoniobutanal + NAD+ + H2O <=> 4-Trimethylammoniobutanoate + NADH + H+ (R03283, EC 1.2.1.3). Catalysed by aldehyde dehydrogenase (NAD+): SFHH103_02402, SFHH103_05767, SFHH103_06186, SFHH103_06568.

[Compounds on the reference map, across all species]
Acetyl-CoA; 2-Oxoglutarate; Glycine; Succinate; L-Lysine; Thiamin diphosphate; Butanoyl-CoA; Acetoacetate; 2-Oxoadipate; Acetoacetyl-CoA; L-Pipecolate; 5-Aminopentanoate; N6-(L-1,3-Dicarboxypropyl)-L-lysine; (S)-2,3,4,5-Tetrahydropyridine-2-carboxylate; Carnitine; Glutarate; Glutaryl-CoA; D-Lysine; Crotonoyl-CoA; L-2-Aminoadipate; 5-Aminopentanamide; (R)-2-Hydroxyglutarate; (3S)-3,6-Diaminohexanoate; (S)-3-Hydroxybutanoyl-CoA; 4-Trimethylammoniobutanal; 4-Trimethylammoniobutanoate; (3S,5S)-3,5-Diaminohexanoate; Procollagen 5-hydroxy-L-lysine; (3S)-3-Hydroxy-N6,N6,N6-trimethyl-L-lysine; Cadaverine; Protein lysine; N6-Acetyl-L-lysine; 5-Acetamidopentanoate; (S)-2-Hydroxyglutarate; 6-Amino-2-oxohexanoate; 5-Oxopentanoate; 5-Phosphooxy-L-lysine; (S)-5-Amino-3-oxohexanoic acid; N6,N6,N6-Trimethyl-L-lysine; D-Lysopine; L-2-Aminoadipate 6-semialdehyde; Delta1-Piperideine-2-carboxylate; 5-(D-Galactosyloxy)-L-lysine-procollagen; (2R,5S)-2,5-Diaminohexanoate; L-3-Aminobutyryl-CoA; Protein N6-methyl-L-lysine; Protein N6,N6-dimethyl-L-lysine; Protein N6,N6,N6-trimethyl-L-lysine; 6-Acetamido-2-oxohexanoate; 2-Amino-5-oxohexanoate; [Dihydrolipoyllysine-residue succinyltransferase] S-glutaryldihydrolipoyllysine; 5-Aminopentanal; Enzyme N6-(lipoyl)lysine; Enzyme N6-(dihydrolipoyl)lysine; L-Hydroxylysine; 4-Carboxy-1-hydroxybutyryl-ThPP

[Related pathways]
- Citrate cycle (TCA cycle); Lysine biosynthesis; Biotin metabolism
